A KEGG organism pathway
Organism: Apaloderma vittatum (bar-tailed trogon) (Eukaryotes > Animals > Birds > other Telluraves)
The steps and any description are KEGG's general ones. This genome's genes are matched to them by orthology.
Only part of this genome's gene assignments is listed here.

Reaction sequence 1
1) Pyruvate + Thiamin diphosphate => 2-(alpha-Hydroxyethyl)thiamine diphosphate. Pyruvate + Thiamin diphosphate <=> 2-(alpha-Hydroxyethyl)thiamine diphosphate + CO2 (R00014, EC 1.2.4.1). Catalysed by pyruvate dehydrogenase E1 component subunit alpha: PDHA1 (104272332); pyruvate dehydrogenase E1 component subunit beta: PDHB (104268631).
2) 2-(alpha-Hydroxyethyl)thiamine diphosphate + Enzyme N6-(lipoyl)lysine <=> [Dihydrolipoyllysine-residue acetyltransferase] S-acetyldihydrolipoyllysine + Thiamin diphosphate (R03270, EC 1.2.4.1). Catalysed by pyruvate dehydrogenase E1 component subunit alpha: PDHA1; pyruvate dehydrogenase E1 component subunit beta: PDHB.
3) [Dihydrolipoyllysine-residue acetyltransferase] S-acetyldihydrolipoyllysine <=> Acetyl-CoA + Enzyme N6-(dihydrolipoyl)lysine. Acetyl-CoA + Enzyme N6-(dihydrolipoyl)lysine <=> CoA + [Dihydrolipoyllysine-residue acetyltransferase] S-acetyldihydrolipoyllysine (R02569, EC 2.3.1.12). Catalysed by pyruvate dehydrogenase E2 component (dihydrolipoyllysine-residue acetyltransferase): DLAT (104267750).
- Alternative to steps 1-3: Pyruvate => Acetyl-CoA. Pyruvate + CoA + NAD+ <=> Acetyl-CoA + CO2 + NADH + H+ (R00209, EC 1.2.1.104). Catalysed by pyruvate dehydrogenase E1 component subunit alpha: PDHA1; pyruvate dehydrogenase E1 component subunit beta: PDHB; dihydrolipoyl dehydrogenase: DLD (104280909); pyruvate dehydrogenase E2 component (dihydrolipoyllysine-residue acetyltransferase): DLAT.
4) Enzyme N6-(dihydrolipoyl)lysine <=> Enzyme N6-(lipoyl)lysine. Enzyme N6-(dihydrolipoyl)lysine + NAD+ <=> Enzyme N6-(lipoyl)lysine + NADH + H+ (R07618, EC 1.8.1.4). Catalysed by dihydrolipoyl dehydrogenase: DLD.

Further reactions
- (S)-Malate <=> Pyruvate + CO2. (S)-Malate + NADP+ <=> Pyruvate + CO2 + NADPH + H+ (R00216, EC 1.1.1.40). Catalysed by malate dehydrogenase (oxaloacetate-decarboxylating)(NADP+): 104270527, ME1 (104276219).
- Oxaloacetate <=> (S)-Malate. (S)-Malate + NAD+ <=> Oxaloacetate + NADH + H+ (R00342, EC 1.1.1.37). Catalysed by malate dehydrogenase: MDH1 (104277201); malate dehydrogenase: MDH2 (104271961).
- Phosphoenolpyruvate => Pyruvate. ATP + Pyruvate <=> ADP + Phosphoenolpyruvate (R00200, EC 2.7.1.40). Catalysed by pyruvate kinase: PKM (104281379).
- Acetyl-CoA => Acetate. Acetyl-CoA + H2O <=> CoA + Acetate (R00227, EC 3.1.2.1). Catalysed by acetyl-CoA hydrolase: ACOT12 (104269672).
- Acetate <=> Acetyl adenylate. ATP + Acetate <=> Diphosphate + Acetyl adenylate (R00316, EC 6.2.1.1). Catalysed by acetyl-CoA synthetase: ACSS1 (104275054), 104275331, ACSS2 (104279197).
- Acetyl adenylate <=> Acetyl-CoA. Acetyl adenylate + CoA <=> AMP + Acetyl-CoA (R00236, EC 6.2.1.1). Catalysed by acetyl-CoA synthetase: ACSS1, 104275331, ACSS2.
- Acetyl-CoA => Acetoacetyl-CoA. 2 Acetyl-CoA <=> CoA + Acetoacetyl-CoA (R00238, EC 2.3.1.9). Catalysed by acetyl-CoA C-acetyltransferase: ACAT2 (104267966), ACAT1 (104276641).
- (S)-Malate <=> Pyruvate. (S)-Malate + NAD+ <=> Pyruvate + CO2 + NADH + H+ (R00214, EC 1.1.1.38). Catalysed by malate dehydrogenase (oxaloacetate-decarboxylating): ME2 (104272616).
- Acetyl-CoA => Malonyl-CoA. ATP + Acetyl-CoA + HCO3- <=> ADP + Orthophosphate + Malonyl-CoA (R00742, EC 6.4.1.2). Catalysed by acetyl-CoA carboxylase / biotin carboxylase 2: ACACB (104279589); acetyl-CoA carboxylase / biotin carboxylase 1: ACACA (104277382).
- Phosphoenolpyruvate => Pyruvate. Nucleoside triphosphate + Pyruvate <=> NDP + Phosphoenolpyruvate (R02320, EC 2.7.1.40). Catalysed by pyruvate kinase: PKM.
- Oxaloacetate <=> Phosphoenolpyruvate. GTP + Oxaloacetate <=> GDP + Phosphoenolpyruvate + CO2 (R00431, EC 4.1.1.32). Catalysed by phosphoenolpyruvate carboxykinase (GTP): PCK1 (104272148).
- Oxaloacetate <=> Phosphoenolpyruvate. ITP + Oxaloacetate <=> IDP + Phosphoenolpyruvate + CO2 (R00726, EC 4.1.1.32). Catalysed by phosphoenolpyruvate carboxykinase (GTP): PCK1.
- (S)-Malate <=> Fumarate. (S)-Malate <=> Fumarate + H2O (R01082, EC 4.2.1.2). Catalysed by fumarate hydratase, class II: FH (104275188).
- (S)-Lactate <=> Pyruvate. (S)-Lactate + NAD+ <=> Pyruvate + NADH + H+ (R00703, EC 1.1.1.27). Catalysed by L-lactate dehydrogenase: LDHB (104268467), 104270771.
- Ethanol <=> Acetaldehyde. Ethanol + NADP+ <=> Acetaldehyde + NADPH + H+ (R00746, EC 1.1.1.2). Catalysed by alcohol dehydrogenase (NADP+): AKR1A1 (104280737).
- Acetaldehyde <=> Acetate. Acetaldehyde + NAD+ + H2O <=> Acetate + NADH + H+ (R00710, EC 1.2.1.3). Catalysed by aldehyde dehydrogenase (NAD+): ALDH2 (104268031), ALDH3A2 (104270959); aldehyde dehydrogenase family 9 member A1: ALDH9A1 (104270405); aldehyde dehydrogenase family 7 member A1: ALDH7A1 (104268179).
- Ethanol <=> Acetaldehyde. Ethanol + NAD+ <=> Acetaldehyde + NADH + H+ (R00754, EC 1.1.1.1). Catalysed by S-(hydroxymethyl)glutathione dehydrogenase / alcohol dehydrogenase: 104273921; alcohol dehydrogenase 1/7: 104268248, 104268786, 104271483.
- (R)-S-Lactoylglutathione => (R)-Lactate. (R)-S-Lactoylglutathione + H2O <=> Glutathione + (R)-Lactate (R01736, EC 3.1.2.6). Catalysed by hydroxyacylglutathione hydrolase: 104273233.
- (R)-Lactaldehyde <=> Methylglyoxal. (R)-Lactaldehyde + NAD+ <=> Methylglyoxal + NADH + H+ (R02527, EC 1.1.1.79). Catalysed by glyoxylate/hydroxypyruvate reductase: GRHPR (104279526).

The pathway described above: Pyruvate metabolism - Apaloderma vittatum (bar-tailed trogon)
KEGG pathway avit00620
Class: Metabolism > Carbohydrate metabolism

Modules complete in this genome
- Pyruvate oxidation, pyruvate => acetyl-CoA (M00307)
